A KEGG organism pathway
Organism: Actinoallomurus sp. NBC_01490 (Prokaryotes > Bacteria > Actinomycetota > Actinoallomurus)
Derived from the reference map by orthology, which does not show that the pathway is active here.

Reaction sequence 1:
1) D-Glyceraldehyde 3-phosphate + Pyruvate <=> 1-Deoxy-D-xylulose 5-phosphate. Pyruvate + D-Glyceraldehyde 3-phosphate <=> 1-Deoxy-D-xylulose 5-phosphate + CO2 (R05636, EC 2.2.1.7). Catalysed by 1-deoxy-D-xylulose-5-phosphate synthase: dxs (OG417_38705).
2) 1-Deoxy-D-xylulose 5-phosphate => 2-C-Methyl-D-erythritol 4-phosphate. 2-C-Methyl-D-erythritol 4-phosphate + NADP+ <=> 1-Deoxy-D-xylulose 5-phosphate + NADPH + H+ (R05688, EC 1.1.1.267). Catalysed by 1-deoxy-D-xylulose-5-phosphate reductoisomerase: dxr (OG417_17225).
3) 2-C-Methyl-D-erythritol 4-phosphate => 4-(Cytidine 5'-diphospho)-2-C-methyl-D-erythritol. 2-C-Methyl-D-erythritol 4-phosphate + CTP <=> 4-(Cytidine 5'-diphospho)-2-C-methyl-D-erythritol + Diphosphate (R05633, EC 2.7.7.60). Catalysed by 2-C-methyl-D-erythritol 4-phosphate cytidylyltransferase: ispD (OG417_06870).
4) 4-(Cytidine 5'-diphospho)-2-C-methyl-D-erythritol => 2-Phospho-4-(cytidine 5'-diphospho)-2-C-methyl-D-erythritol. 4-(Cytidine 5'-diphospho)-2-C-methyl-D-erythritol + ATP <=> 2-Phospho-4-(cytidine 5'-diphospho)-2-C-methyl-D-erythritol + ADP (R05634, EC 2.7.1.148). Catalysed by 4-diphosphocytidyl-2-C-methyl-D-erythritol kinase: OG417_44145.
5) 2-Phospho-4-(cytidine 5'-diphospho)-2-C-methyl-D-erythritol => 2-C-Methyl-D-erythritol 2,4-cyclodiphosphate. 2-Phospho-4-(cytidine 5'-diphospho)-2-C-methyl-D-erythritol <=> 2-C-Methyl-D-erythritol 2,4-cyclodiphosphate + CMP (R05637, EC 4.6.1.12). Catalysed by 2-C-methyl-D-erythritol 2,4-cyclodiphosphate synthase: ispF (OG417_46565).
6) 2-C-Methyl-D-erythritol 2,4-cyclodiphosphate => 1-Hydroxy-2-methyl-2-butenyl 4-diphosphate. 2-C-Methyl-D-erythritol 2,4-cyclodiphosphate + 2 Reduced ferredoxin <=> 1-Hydroxy-2-methyl-2-butenyl 4-diphosphate + H2O + 2 Oxidized ferredoxin (R08689, EC 1.17.7.1). Catalysed by (E)-4-hydroxy-3-methylbut-2-enyl-diphosphate synthase: ispG (OG417_17235). Alternatively: 1-Hydroxy-2-methyl-2-butenyl 4-diphosphate + H2O + Oxidized flavodoxin <=> 2-C-Methyl-D-erythritol 2,4-cyclodiphosphate + Reduced flavodoxin (R10859, EC 1.17.7.3). Catalysed by (E)-4-hydroxy-3-methylbut-2-enyl-diphosphate synthase: ispG.
7) 1-Hydroxy-2-methyl-2-butenyl 4-diphosphate => Isopentenyl diphosphate. 1-Hydroxy-2-methyl-2-butenyl 4-diphosphate + 2 Reduced ferredoxin + 2 H+ <=> Isopentenyl diphosphate + 2 Oxidized ferredoxin + H2O (R05884, EC 1.17.7.4). Catalysed by 4-hydroxy-3-methylbut-2-en-1-yl diphosphate reductase: OG417_43320.
8) Isopentenyl diphosphate <=> Dimethylallyl diphosphate (R01123, EC 5.3.3.2). Catalysed by isopentenyl-diphosphate Delta-isomerase: idi (OG417_38710).

Reaction sequence 2:
1) Dimethylallyl diphosphate + Isopentenyl diphosphate => Geranyl diphosphate. Dimethylallyl diphosphate + Isopentenyl diphosphate <=> Diphosphate + Geranyl diphosphate (R01658, EC 2.5.1.1). Catalysed by geranylgeranyl diphosphate synthase, type I: OG417_13535, OG417_19750, OG417_26125.
2) Geranyl diphosphate + Isopentenyl diphosphate => trans,trans-Farnesyl diphosphate. Geranyl diphosphate + Isopentenyl diphosphate <=> Diphosphate + trans,trans-Farnesyl diphosphate (R02003, EC 2.5.1.10). Catalysed by geranylgeranyl diphosphate synthase, type I: OG417_13535, OG417_19750, OG417_26125.
3) trans,trans-Farnesyl diphosphate + Isopentenyl diphosphate => Geranylgeranyl diphosphate. trans,trans-Farnesyl diphosphate + Isopentenyl diphosphate <=> Diphosphate + Geranylgeranyl diphosphate (R02061, EC 2.5.1.29). Catalysed by geranylgeranyl diphosphate synthase, type I: OG417_13535, OG417_19750, OG417_26125.

Further reactions:
* Acetyl-CoA <=> Acetoacetyl-CoA. 2 Acetyl-CoA <=> CoA + Acetoacetyl-CoA (R00238, EC 2.3.1.9). Catalysed by acetyl-CoA C-acetyltransferase: OG417_08600, OG417_09915, OG417_10535, OG417_43765, OG417_47405.
* trans-Anhydromevalonate 5-phosphate => Isopentenyl phosphate. trans-Anhydromevalonate 5-phosphate <=> Isopentenyl phosphate + CO2 (R12895, EC 4.1.1.126). Catalysed by flavin prenyltransferase: OG417_51860, OG417_53590.
* Geranyl diphosphate + Isopentenyl diphosphate => 2-cis,6-trans-Farnesyl diphosphate. Geranyl diphosphate + Isopentenyl diphosphate <=> 2-cis,6-trans-Farnesyl diphosphate + Diphosphate (R08528, EC 2.5.1.68). Catalysed by short-chain Z-isoprenyl diphosphate synthase: OG417_43485.
* 2-cis,6-trans-Farnesyl diphosphate => trans,polycis-Polyprenyl diphosphate. 2-cis,6-trans-Farnesyl diphosphate + n Isopentenyl diphosphate <=> n Diphosphate + trans,polycis-Polyprenyl diphosphate (R09731, EC 2.5.1.88). Catalysed by trans,polycis-polyprenyl diphosphate synthase: OG417_18355.
* 1-Hydroxy-2-methyl-2-butenyl 4-diphosphate => Dimethylallyl diphosphate. Dimethylallyl diphosphate + 2 Oxidized ferredoxin + H2O <=> 1-Hydroxy-2-methyl-2-butenyl 4-diphosphate + 2 Reduced ferredoxin + 2 H+ (R08210, EC 1.17.7.4). Catalysed by 4-hydroxy-3-methylbut-2-en-1-yl diphosphate reductase: OG417_43320.

This pathway is Terpenoid backbone biosynthesis - Actinoallomurus sp. NBC_01490.
KEGG pathway actq00900
Class: Metabolism > Metabolism of terpenoids and polyketides

Terpenoids, also known as isoprenoids, are a large class of natural products consisting of isoprene (C5) units. There are two biosynthetic pathways, the mevalonate pathway and the non-mevalonate pathway or the MEP/DOXP pathway, for the terpenoid building blocks: isopentenyl diphosphate (IPP) and dimethylallyl diphosphate (DMAPP). The action of prenyltransferases then generates higher-order building blocks: geranyl diphosphate (GPP), farsenyl diphosphate (FPP), and geranylgeranyl diphosphate (GGPP), which are the precursors of monoterpenoids (C10), sesquiterpenoids (C15), and diterpenoids (C20), respectively. Condensation of these building blocks gives rise to the precursors of sterols (C30) and carotenoids (C40). The MEP/DOXP pathway is absent in higher animals and fungi, but in green plants the MEP/DOXP and mevalonate pathways co-exist in separate cellular compartments. The MEP/DOXP pathway, operating in the plastids, is responsible for the formation of essential oil monoterpenes and linalyl acetate, some sesquiterpenes, diterpenes, and carotenoids and phytol. The mevalonate pathway, operating in the cytosol, gives rise to triterpenes, sterols, and most sesquiterpenes.

Modules complete in this genome:
* C10-C20 isoprenoid biosynthesis, bacteria (M00364)
* C10-C20 isoprenoid biosynthesis, archaea (M00365)
* C5 isoprenoid biosynthesis, non-mevalonate pathway (M00096)
